Organism: Rhinocladiella mackenziei CBS 650.93. Proteins placed by automatic annotation (unreviewed entries).

Member: tRNA 4-demethylwyosine synthase (AdoMet-dependent) (EC 4.1.3.44). Genes: Z518_02877 (A0A0D2IXV5)
  N(1)-methylguanosine(37) in tRNA(Phe) + pyruvate + S-adenosyl-L-methionine = 4-demethylwyosine(37) in tRNA(Phe) + 5'-deoxyadenosine + L-methionine + CO2 + H2O [RHEA:36347]
Member: tRNA(Phe) [7-(3-amino-3-carboxypropyl)wyosine(37)-O]-methyltransferase (EC 2.1.1.290); tRNA(Phe) {7-[3-amino-3-(methoxycarbonyl)propyl]wyosine(37)-N}-methoxycarbonyltransferase (EC 2.3.1.231). Genes: Z518_03010 (A0A0D2IQV4)
  7-[(3S)-3-amino-3-carboxypropyl]wyosine(37) in tRNA(Phe) + S-adenosyl-L-methionine = 7-[(3S)-(3-amino-3-methoxycarbonyl)propyl]wyosine(37) in tRNA(Phe) + S-adenosyl-L-homocysteine [RHEA:36903]
  7-[(3S)-(3-amino-3-methoxycarbonyl)propyl]wyosine(37) in tRNA(Phe) + S-adenosyl-L-methionine + CO2 = wybutosine(37) in tRNA(Phe) + S-adenosyl-L-homocysteine + 2 H(+) [RHEA:37119]

Pathway: wybutosine-tRNA(Phe) biosynthesis (trna modification) in Rhinocladiella mackenziei CBS 650.93.
